One subsystem of Minicystis-rosea (paromita98/RECONSTRUCTION-OF-GENOME-SCALE-METABOLIC-MODEL), a genome-scale metabolic model of Minicystis rosea: 23 reactions and 1 gene.

1. S-(2,2-dichloro-1-hydroxy)ethyl-glutathione 2,2-dichloroacetaldehyde-lyase (glutathione-forming), EC 2.5.1.18
   S-(2,2-Dichloro-1-hydroxy)ethyl glutathione -> GSH + 2,2-Dichloroacetaldehyde  (cytosol)
   Genes: NZ_CP016211_1_4829342_4829950

2. (1R)-hydroxy-(2R)-glutathionyl-1,2-dihydronaphthalene glutathione-lyase (epoxide-forming), EC 2.5.1.18
   GSH + (1R,2S)-Naphthalene epoxide <-> (1R)-Hydroxy-(2R)-glutathionyl-1,2-dihydronaphthalene  (cytosol)
   Genes: NZ_CP016211_1_4829342_4829950

3. (1R)-glutathionyl-(2R)-hydroxy-1,2-dihydronaphthalene glutathione-lyase (epoxide-forming), EC 2.5.1.18
   GSH + (1S,2R)-Naphthalene epoxide <-> (1R)-Glutathionyl-(2R)-hydroxy-1,2-dihydronaphthalene  (cytosol)
   Genes: NZ_CP016211_1_4829342_4829950

4. (1S)-hydroxy-(2S)-glutathionyl-1,2-dihydronaphthalene glutathione-lyase (epoxide-forming), EC 2.5.1.18
   GSH + (1S,2R)-Naphthalene epoxide <-> (1S)-Hydroxy-(2S)-glutathionyl-1,2-dihydronaphthalene  (cytosol)
   Genes: NZ_CP016211_1_4829342_4829950

5. 1-nitro-7-hydroxy-8-glutathionyl-7,8-dihydronaphthalene glutathione-lyase (epoxide-forming), EC 2.5.1.18
   GSH + 1-Nitronaphthalene-7,8-oxide <-> 1-Nitro-7-hydroxy-8-glutathionyl-7,8-dihydronaphthalene  (cytosol)
   Genes: NZ_CP016211_1_4829342_4829950

6. 1-nitro-7-glutathionyl-8-hydroxy-7,8-dihydronaphthalene glutathione-lyase (epoxide-forming), EC 2.5.1.18
   GSH + 1-Nitronaphthalene-7,8-oxide <-> 1-Nitro-7-glutathionyl-8-hydroxy-7,8-dihydronaphthalene  (cytosol)
   Genes: NZ_CP016211_1_4829342_4829950

7. 1-nitro-5-hydroxy-6-glutathionyl-5,6-dihydronaphthalene glutathione-lyase (epoxide-forming), EC 2.5.1.18
   GSH + 1-Nitronaphthalene-5,6-oxide <-> 1-Nitro-5-hydroxy-6-glutathionyl-5,6-dihydronaphthalene  (cytosol)
   Genes: NZ_CP016211_1_4829342_4829950

8. 1-nitro-5-glutathionyl-6-hydroxy-5,6-dihydronaphthalene glutathione-lyase (epoxide-forming), EC 2.5.1.18
   GSH + 1-Nitronaphthalene-5,6-oxide <-> 1-Nitro-5-glutathionyl-6-hydroxy-5,6-dihydronaphthalene  (cytosol)
   Genes: NZ_CP016211_1_4829342_4829950

9. 3,4-dihydro-3-hydroxy-4-S-glutathionyl bromobenzene glutathione-lyase (epoxide-forming), EC 2.5.1.18
   GSH + Bromobenzene-3,4-oxide <-> 3,4-Dihydro-3-hydroxy-4-S-glutathionyl bromobenzene  (cytosol)
   Genes: NZ_CP016211_1_4829342_4829950

10. 2,3-dihydro-2-S-glutathionyl-3-hydroxy bromobenzene glutathione-lyase (epoxide-forming), EC 2.5.1.18
   GSH + Bromobenzene-2,3-oxide <-> 2,3-Dihydro-2-S-glutathionyl-3-hydroxy bromobenzene  (cytosol)
   Genes: NZ_CP016211_1_4829342_4829950

11. 4,5-dihydro-4-hydroxy-5-S-glutathionyl-benzo[a]pyrene glutathione-lyase (epoxide-forming), EC 2.5.1.18
   GSH + Benzo[a]pyrene-4,5-oxide <-> 4,5-Dihydro-4-hydroxy-5-S-glutathionyl-benzo[a]pyrene  (cytosol)
   Genes: NZ_CP016211_1_4829342_4829950

12. 7,8-dihydro-7-hydroxy-8-S-glutathionyl-benzo[a]pyrene hydrolase, EC 2.5.1.18
   GSH + Benzo[a]pyrene-7,8-diol <-> H2O + 7,8-Dihydro-7-hydroxy-8-S-glutathionyl-benzo[a]pyrene  (cytosol)
   Genes: NZ_CP016211_1_4829342_4829950

13. 7,8-dihydro-7-hydroxy-8-S-glutathionyl-benzo[a]pyrene hydrolase, EC 2.5.1.18
   GSH + Benzo[a]pyrene-cis-7,8-dihydrodiol <-> H2O + 7,8-Dihydro-7-hydroxy-8-S-glutathionyl-benzo[a]pyrene  (cytosol)
   Genes: NZ_CP016211_1_4829342_4829950

14. 1,1-dichloroethylene-epoxide:glutathione S-(chloroepoxyethyl)transferase [2-(S-glutathionyl)acetyl-chloride-forming], EC 2.5.1.18
   GSH + 2,2-Dichlorooxirane <-> H+ + Cl- + 2-(S-Glutathionyl)acetyl chloride  (cytosol)
   Genes: NZ_CP016211_1_4829342_4829950

15. chloroacetyl-chloride:glutathione S-chloroacetyltransferase, EC 2.5.1.18
   GSH + Chloroacetyl chloride <-> H+ + Cl- + S-(2-Chloroacetyl)glutathione  (cytosol)
   Genes: NZ_CP016211_1_4829342_4829950

16. trichloroethene:glutathione S-(1,2-dichlorovinyl)transferase, EC 2.5.1.18
   GSH + TCE <-> H+ + Cl- + DCVG  (cytosol)
   Genes: NZ_CP016211_1_4829342_4829950

17. 2-(S-glutathionyl)acetyl-chloride:glutathione 2-(S-glutathionyl)acetyltransferase, EC 2.5.1.18
   GSH + 2-(S-Glutathionyl)acetyl chloride <-> H+ + Cl- + 2-(S-Glutathionyl)acetyl glutathione  (cytosol)
   Genes: NZ_CP016211_1_4829342_4829950

18. 1,2-dibromoethane:glutathione ethylenetransferase (episulfonium-forming), EC 2.5.1.18
   GSH + 1,2-Dibromoethane <-> H+ + 2 HBr + Glutathione episulfonium ion  (cytosol)
   Genes: NZ_CP016211_1_4829342_4829950

19. 2-bromoacetaldehyde:glutathione S-(formylmethyl)transferase, EC 2.5.1.18
   GSH + 2-Bromoacetaldehyde <-> H+ + HBr + S-(Formylmethyl)glutathione  (cytosol)
   Genes: NZ_CP016211_1_4829342_4829950

20. RX:glutathione R-transferase, EC 2.5.1.18
   GSH + RX <-> H+ + HX + R-S-Glutathione  (cytosol)
   Genes: NZ_CP016211_1_4829342_4829950

21. R-nitrile:glutathione R-transferase, EC 2.5.1.18
   GSH + R-CN <-> H+ + HCN + R-S-Glutathione  (cytosol)
   Genes: NZ_CP016211_1_4829342_4829950

22. 4-glutathionyl cyclophosphamide hydrolase, EC 2.5.1.18
   GSH + Aldophosphamide -> H2O + 4-Glutathionyl cyclophosphamide  (cytosol)
   Genes: NZ_CP016211_1_4829342_4829950

23. glutathione-S-transferase, EC 2.5.1.18
   GSH + 2,3-Epoxyaflatoxin B1 <-> Aflatoxin B1exo-8,9-epoxide-GSH  (cytosol)
   Genes: NZ_CP016211_1_4829342_4829950

Subsystem: camalexin biosynthesis